One subsystem of AGORA2 Bacillus velezensis AS433, a genome-scale metabolic model of Bacillus velezensis AS433, version 2.01: 3 reactions and 10 genes.

- 2 H+ + 2 superoxide → Hydrogen peroxide + O2 in the cytosol. Superoxide Dismutase (EC 1.15.1.1), encoded by Bacillus_velezensis_AS433__.RAST.CDS.2490 or Bacillus_velezensis_AS433__.RAST.CDS.2044 or Bacillus_velezensis_AS433__.RAST.CDS.2052.
- Hydrogen peroxide + Reduced thioredoxin → 2 H2O + Oxidized thioredoxin in the cytosol. hydrogen peroxide reductase (thioredoxin) (EC 1.11.1.7), encoded by Bacillus_velezensis_AS433__.RAST.CDS.248 or Bacillus_velezensis_AS433__.RAST.CDS.456 or Bacillus_velezensis_AS433__.RAST.CDS.2732 or Bacillus_velezensis_AS433__.RAST.CDS.3158.
- 2 Hydrogen peroxide → 2 H2O + O2 in the cytosol. Hydrogen-Peroxide:Hydrogen-Peroxide Oxidoreductase Ec:1.11.1.6, encoded by Bacillus_velezensis_AS433__.RAST.CDS.3833 or Bacillus_velezensis_AS433__.RAST.CDS.3804 or Bacillus_velezensis_AS433__.RAST.CDS.896.

Genes: Bacillus_velezensis_AS433__.RAST.CDS.2490, Bacillus_velezensis_AS433__.RAST.CDS.2044, Bacillus_velezensis_AS433__.RAST.CDS.2052, Bacillus_velezensis_AS433__.RAST.CDS.248, Bacillus_velezensis_AS433__.RAST.CDS.456, Bacillus_velezensis_AS433__.RAST.CDS.2732, Bacillus_velezensis_AS433__.RAST.CDS.3158, Bacillus_velezensis_AS433__.RAST.CDS.3833, Bacillus_velezensis_AS433__.RAST.CDS.3804, Bacillus_velezensis_AS433__.RAST.CDS.896

Subsystem: ROS detoxification